Phytohormone action > brassinosteroid > biosynthesis > steroid 3-dehydrogenase (CPD)
Oryza sativa ssp. japonica, MapMan bin assignment (PLAZA 5.0)

Identifier: 11.3.1.2
Parent bin: Phytohormone action > brassinosteroid > biosynthesis

Genes assigned to this bin (2):
- LOC4349746 (cytochrome P450 90A3-like)
- LOC4351461 (cytochrome P450 90A4-like)
